Ubiquinone biosynthesis in Mionectes macconnelli

Class: Cofactor biosynthesis. Proteins placed by automatic annotation (unreviewed entries).

Member: 4-hydroxybenzoate polyprenyltransferase (EC 2.5.1.39). Genes: Ubiad1 (MIOMAC_R11812, A0A7K5JU96)
  all-trans-decaprenyl diphosphate + 4-hydroxybenzoate = 4-hydroxy-3-(all-trans-decaprenyl)benzoate + diphosphate [RHEA:44564]
  menadiol + (2E,6E,10E)-geranylgeranyl diphosphate = menaquinol-4 + diphosphate [RHEA:74083]
Other members. Genes: Coq8a (MIOMAC_R01944, A0A7K5JKU0), Coq9 (MIOMAC_R09728, A0A7K5KBN0)
